Adenosylcobalamin biosynthesis in Corynebacterium frankenforstense DSM 45800

Class: Cofactor biosynthesis. Proteins placed by automatic annotation (unreviewed entries).

Other members. Genes: CFRA_05890 (A0A1L7CSM3)
